Transport in unclassified Anaeroplasmataceae (metagenomic species pangenome msp_1670)
Subsystem of Gut microbiome atlas model msp_1670, a genome-scale metabolic model of unclassified Anaeroplasmataceae (metagenomic species pangenome msp_1670). It holds 144 reactions.
The model file names no subsystems; reactions are grouped by the subsystem or pathway that their identifiers have in BiGG, VMH, KEGG or MetaCyc, so a group may be only a fragment of its pathway.

- Cl- [boundary] ⇌ Cl- [cytosol]. t_Cl, no gene assigned.
- Sulfate [boundary] ⇌ Sulfate [cytosol]. t_Sulfate, no gene assigned.
- Cu2+ [boundary] ⇌ Cu2+ [cytosol]. t_Cu2+, no gene assigned.
- Mg [boundary] ⇌ Mg [cytosol]. t_Mg, no gene assigned.
- Ca2+ [boundary] ⇌ Ca2+ [cytosol]. t_Ca2+, no gene assigned.
- NH3 [boundary] ⇌ NH3 [cytosol]. t_NH3, no gene assigned.
- H2O [boundary] ⇌ H2O [cytosol]. t_H2O, no gene assigned.
- Biomass [boundary] ⇌ Biomass [cytosol]. t_Biomass, no gene assigned.
- D-Lactate [boundary] ⇌ D-Lactate [cytosol]. t_D-Lactate, no gene assigned.
- Ethanol [boundary] ⇌ Ethanol [cytosol]. t_Ethanol, no gene assigned.
- Formate [boundary] ⇌ Formate [cytosol]. t_Formate, no gene assigned.
- H2 [boundary] ⇌ H2 [cytosol]. t_H2, no gene assigned.
- Nitrite [boundary] ⇌ Nitrite [cytosol]. t_Nitrite, no gene assigned.
- Phosphate [boundary] ⇌ Phosphate [cytosol]. t_Phosphate, no gene assigned.
- Propionate [boundary] ⇌ Propionate [cytosol]. t_Propionate, no gene assigned.
- O2 [boundary] ⇌ O2 [cytosol]. t_O2, no gene assigned.
- D-Glucose [boundary] ⇌ D-Glucose [cytosol]. t_D-Glucose, no gene assigned.
- CO2 [boundary] ⇌ CO2 [cytosol]. t_CO2, no gene assigned.
- Acetate [boundary] ⇌ Acetate [cytosol]. t_Acetate, no gene assigned.
- Succinate [boundary] ⇌ Succinate [cytosol]. t_Succinate, no gene assigned.
- (S,S)-2,3-Butanediol [boundary] ⇌ (S,S)-2,3-Butanediol [cytosol]. t_(S,S)-2,3-Butanediol, no gene assigned.
- H2S [boundary] ⇌ H2S [cytosol]. t_H2S, no gene assigned.
- Fe2+ [boundary] ⇌ Fe2+ [cytosol]. t_Fe2, no gene assigned.
- fe3 [boundary] ⇌ fe3 [cytosol]. t_fe3, no gene assigned.
- Acetaldehyde [boundary] ⇌ Acetaldehyde [cytosol]. t_Acetaldehyde, no gene assigned.
- Adenosine [boundary] ⇌ Adenosine [cytosol]. t_Adenosine, no gene assigned.
- Allantoin [boundary] ⇌ Allantoin [cytosol]. t_Allantoin, no gene assigned.
- AMP [boundary] ⇌ AMP [cytosol]. t_AMP, no gene assigned.
- Amylotriose [boundary] ⇌ Amylotriose [cytosol]. t_Amylotriose, no gene assigned.
- BIOT [boundary] ⇌ BIOT [cytosol]. t_BIOT, no gene assigned.
- Choline [boundary] ⇌ Choline [cytosol]. t_Choline, no gene assigned.
- Cytidine [boundary] ⇌ Cytidine [cytosol]. t_Cytidine, no gene assigned.
- Cytosine [boundary] ⇌ Cytosine [cytosol]. t_Cytosine, no gene assigned.
- D-Alanine [boundary] ⇌ D-Alanine [cytosol]. t_DAlanine, no gene assigned.
- Deoxyadenosine [boundary] ⇌ Deoxyadenosine [cytosol]. t_Deoxyadenosine, no gene assigned.
- Deoxycytidine [boundary] ⇌ Deoxycytidine [cytosol]. t_Deoxycytidine, no gene assigned.
- Deoxyguanosine [boundary] ⇌ Deoxyguanosine [cytosol]. t_Deoxyguanosine, no gene assigned.
- Deoxyinosine [boundary] ⇌ Deoxyinosine [cytosol]. t_Deoxyinosine, no gene assigned.
- Deoxyuridine [boundary] ⇌ Deoxyuridine [cytosol]. t_Deoxyuridine, no gene assigned.
- D-Ribose [boundary] ⇌ D-Ribose [cytosol]. t_DRibose, no gene assigned.
- Glycerol [boundary] ⇌ Glycerol [cytosol]. t_Glycerol, no gene assigned.
- GSH [boundary] ⇌ GSH [cytosol]. t_GSH, no gene assigned.
- Guanine [boundary] ⇌ Guanine [cytosol]. t_Guanine, no gene assigned.
- H2S2O3 [boundary] ⇌ H2S2O3 [cytosol]. t_H2S2O3, no gene assigned.
- Heme [boundary] ⇌ Heme [cytosol]. t_Heme, no gene assigned.
- Homocysteine [boundary] ⇌ Homocysteine [cytosol]. t_Homocysteine, no gene assigned.
- HYXN [boundary] ⇌ HYXN [cytosol]. t_HYXN, no gene assigned.
- Inosine [boundary] ⇌ Inosine [cytosol]. t_Inosine, no gene assigned.
- L-Alanine [boundary] ⇌ L-Alanine [cytosol]. t_LAlanine, no gene assigned.
- L-Arabinose [boundary] ⇌ L-Arabinose [cytosol]. t_LArabinose, no gene assigned.
- L-Arginine [boundary] ⇌ L-Arginine [cytosol]. t_LArginine, no gene assigned.
- L-Asparagine [boundary] ⇌ L-Asparagine [cytosol]. t_LAsparagine, no gene assigned.
- L-Aspartate [boundary] ⇌ L-Aspartate [cytosol]. t_LAspartate, no gene assigned.
- L-Cysteine [boundary] ⇌ L-Cysteine [cytosol]. t_LCysteine, no gene assigned.
- L-Glutamate [boundary] ⇌ L-Glutamate [cytosol]. t_LGlutamate, no gene assigned.
- L-Glutamine [boundary] ⇌ L-Glutamine [cytosol]. t_LGlutamine, no gene assigned.
- L-Histidine [boundary] ⇌ L-Histidine [cytosol]. t_LHistidine, no gene assigned.
- L-Inositol [boundary] ⇌ L-Inositol [cytosol]. t_LInositol, no gene assigned.
- L-Isoleucine [boundary] ⇌ L-Isoleucine [cytosol]. t_LIsoleucine, no gene assigned.
- L-Leucine [boundary] ⇌ L-Leucine [cytosol]. t_LLeucine, no gene assigned.
- L-Lysine [boundary] ⇌ L-Lysine [cytosol]. t_LLysine, no gene assigned.
- L-Methionine [boundary] ⇌ L-Methionine [cytosol]. t_LMethionine, no gene assigned.
- L-Phenylalanine [boundary] ⇌ L-Phenylalanine [cytosol]. t_LPhenylalanine, no gene assigned.
- L-Threonine [boundary] ⇌ L-Threonine [cytosol]. t_LThreonine, no gene assigned.
- L-Tryptophan [boundary] ⇌ L-Tryptophan [cytosol]. t_LTryptophan, no gene assigned.
- L-Tyrosine [boundary] ⇌ L-Tyrosine [cytosol]. t_LTyrosine, no gene assigned.
- L-Valine [boundary] ⇌ L-Valine [cytosol]. t_LValine, no gene assigned.
- Maltose [boundary] ⇌ Maltose [cytosol]. t_Maltose, no gene assigned.
- Niacin [boundary] ⇌ Niacin [cytosol]. t_Niacin, no gene assigned.
- PPi [boundary] ⇌ PPi [cytosol]. t_PPi, no gene assigned.
- XAN [boundary] ⇌ XAN [cytosol]. t_XAN, no gene assigned.
- 5'-Deoxyadenosine [boundary] ⇌ 5'-Deoxyadenosine [cytosol]. t_5Deoxyadenosine, no gene assigned.
- Acetoacetate [boundary] ⇌ Acetoacetate [cytosol]. t_Acetoacetate, no gene assigned.
- Citrate [boundary] ⇌ Citrate [cytosol]. t_Citrate, no gene assigned.
- Cys-Gly [boundary] ⇌ Cys-Gly [cytosol]. t_CysGly, no gene assigned.
- Glycine [boundary] ⇌ Glycine [cytosol]. t_Glycine, no gene assigned.
- L-Proline [boundary] ⇌ L-Proline [cytosol]. t_LProline, no gene assigned.
- Maltohexaose [boundary] ⇌ Maltohexaose [cytosol]. t_Maltohexaose, no gene assigned.
- Methanol [boundary] ⇌ Methanol [cytosol]. t_Methanol, no gene assigned.
- N-Acetyl-D-glucosamine [boundary] ⇌ N-Acetyl-D-glucosamine [cytosol]. t_NAcetylDglucosamine, no gene assigned.
- Putrescine [boundary] ⇌ Putrescine [cytosol]. t_Putrescine, no gene assigned.
- Pyridoxal [boundary] ⇌ Pyridoxal [cytosol]. t_Pyridoxal, no gene assigned.
- Riboflavin [boundary] ⇌ Riboflavin [cytosol]. t_Riboflavin, no gene assigned.
- Sorbitol [boundary] ⇌ Sorbitol [cytosol]. t_Sorbitol, no gene assigned.
- Spermidine [boundary] ⇌ Spermidine [cytosol]. t_Spermidine, no gene assigned.
- Sucrose [boundary] ⇌ Sucrose [cytosol]. t_Sucrose, no gene assigned.
- Taurine [boundary] ⇌ Taurine [cytosol]. t_Taurine, no gene assigned.
- Thiamin [boundary] ⇌ Thiamin [cytosol]. t_Thiamin, no gene assigned.
- Thymidine [boundary] ⇌ Thymidine [cytosol]. t_Thymidine, no gene assigned.
- Thyminose [boundary] ⇌ Thyminose [cytosol]. t_Thyminose, no gene assigned.
- Uracil [boundary] ⇌ Uracil [cytosol]. t_Uracil, no gene assigned.
- Uridine [boundary] ⇌ Uridine [cytosol]. t_Uridine, no gene assigned.
- Mn2+ [boundary] ⇌ Mn2+ [cytosol]. t_Mn2+, no gene assigned.
- Formaldehyde [boundary] ⇌ Formaldehyde [cytosol]. t_Formaldehyde, no gene assigned.
- Fumarate [boundary] ⇌ Fumarate [cytosol]. t_Fumarate, no gene assigned.
- Adenine [boundary] ⇌ Adenine [cytosol]. t_Adenine, no gene assigned.
- Nicotinamide [boundary] ⇌ Nicotinamide [cytosol]. t_Nicotinamide, no gene assigned.
- 4-Hydroxybenzoate [boundary] ⇌ 4-Hydroxybenzoate [cytosol]. t_4-Hydroxybenzoate, no gene assigned.
- Co2+ [boundary] ⇌ Co2+ [cytosol]. t_Co2+, no gene assigned.
- D-Glutamate [boundary] ⇌ D-Glutamate [cytosol]. t_D-Glutamate, no gene assigned.
- Nitrate [boundary] ⇌ Nitrate [cytosol]. t_Nitrate, no gene assigned.
- Chorismate [boundary] ⇌ Chorismate [cytosol]. t_Chorismate, no gene assigned.
- Folate [boundary] ⇌ Folate [cytosol]. t_Folate, no gene assigned.
- N-Acetyl-D-mannosamine [boundary] ⇌ N-Acetyl-D-mannosamine [cytosol]. t_N-Acetyl-D-mannosamine, no gene assigned.
- Siroheme [boundary] ⇌ Siroheme [cytosol]. t_Siroheme, no gene assigned.
- Menaquinone 7 [boundary] ⇌ Menaquinone 7 [cytosol]. t_Menaquinone 7, no gene assigned.
- NADH [cytosol] + 5 H+ [cytosol] + Menaquinone 7 [cytosol] → NAD [cytosol] + mql7 [cytosol] + 4 H+ [extracellularC]. NADH dehydrogenase (menaquinone-7 & 4 protons) (EC 1.6.5.3), no gene assigned.
- NADH [cytosol] + 3 H+ [cytosol] + Menaquinone 7 [cytosol] → NAD [cytosol] + mql7 [cytosol] + 2 H+ [extracellularC]. NADH dehydrogenase (Menaquinone 7 & 2 protons), no gene assigned.
- 2-Demethylmenaquinone 8 [boundary] ⇌ 2-Demethylmenaquinone 8 [cytosol]. t_2-Demethylmenaquinone 8, no gene assigned.
- NADH [cytosol] + 2-Demethylmenaquinone 8 [cytosol] + H+ [extracellularC] → NAD [cytosol] + 2-Demethylmenaquinol 8 [cytosol]. NADH dehydrogenase (demethylmenaquinone-8 & 3 protons) (periplasm) (EC 1.6.5.3), no gene assigned.
- NADH [cytosol] + 3.8 H+ [cytosol] + 2-Demethylmenaquinone 8 [cytosol] → NAD [cytosol] + 2-Demethylmenaquinol 8 [cytosol] + 2.8 H+ [extracellularC]. NADH dehydrogenase (demethylmenaquinone-8 & 2.8 protons) (EC 1.6.5.3), no gene assigned.
- Menaquinone 8 [boundary] ⇌ Menaquinone 8 [cytosol]. t_Menaquinone 8, no gene assigned.
- NADH [cytosol] + 4 H+ [cytosol] + Menaquinone 8 [cytosol] → NAD [cytosol] + Menaquinol 8 [cytosol] + 3 H+ [extracellularC]. NADH dehydrogenase (menaquinone-8 & 3 protons) (periplasm) (EC 1.6.5.3), no gene assigned.
- NADH [cytosol] + 3 H+ [cytosol] + Menaquinone 8 [cytosol] → NAD [cytosol] + Menaquinol 8 [cytosol] + 2 H+ [extracellularC]. NADH dehydrogenase (menaquinone-8 & 2 protons) (EC 1.6.5.3), no gene assigned.
- Ubiquinone-8 [boundary] ⇌ Ubiquinone-8 [cytosol]. t_Ubiquinone-8, no gene assigned.
- 2-Oxobutyrate [boundary] ⇌ 2-Oxobutyrate [cytosol]. t_2-Oxobutyrate, no gene assigned.
- Neu5Ac [boundary] ⇌ Neu5Ac [cytosol]. t_Neu5Ac, no gene assigned.
- Glycerol-3-phosphate [boundary] ⇌ Glycerol-3-phosphate [cytosol]. t_Glycerol-3-phosphate, no gene assigned.
- H+ [boundary] ⇌ H+ [cytosol]. t_H+, no gene assigned.
- Nicotinamide ribonucleotide [boundary] ⇌ Nicotinamide ribonucleotide [cytosol]. t_Nicotinamide ribonucleotide, no gene assigned.
- PAN [boundary] ⇌ PAN [cytosol]. t_PAN, no gene assigned.
- Pyridoxal phosphate [boundary] ⇌ Pyridoxal phosphate [cytosol]. t_Pyridoxal phosphate, no gene assigned.
- Zn2+ [boundary] ⇌ Zn2+ [cytosol]. t_Zn2+, no gene assigned.
- 1,2-Diacyl-sn-glycerol dioctadecanoyl [boundary] ⇌ 1,2-Diacyl-sn-glycerol dioctadecanoyl [cytosol]. t_1,2-Diacyl-sn-glycerol dioctadecanoyl, no gene assigned.
- meso-2,6-Diaminopimelate [boundary] ⇌ meso-2,6-Diaminopimelate [cytosol]. t_meso-2,6-Diaminopimelate, no gene assigned.
- L-Serine [boundary] ⇌ L-Serine [cytosol]. t_L-Serine, no gene assigned.
- D-Fructose [boundary] ⇌ D-Fructose [cytosol]. t_D-Fructose, no gene assigned.
- D-Mannose [boundary] ⇌ D-Mannose [cytosol]. t_D-Mannose, no gene assigned.
- beta D-Galactose [boundary] ⇌ beta D-Galactose [cytosol]. t_beta D-Galactose, no gene assigned.
- Arabinan [boundary] ⇌ Arabinan [cytosol]. t_Arabinan, no gene assigned.
- Starch [boundary] ⇌ Starch [cytosol]. t_Starch, no gene assigned.
- octanoate [boundary] ⇌ octanoate [cytosol]. t_octanoate, no gene assigned.
- Melibiose [boundary] ⇌ Melibiose [cytosol]. t_Melibiose, no gene assigned.
- Amylose [boundary] ⇌ Amylose [cytosol]. t_Amylose, no gene assigned.
- Melitose [boundary] ⇌ Melitose [cytosol]. t_Raffinose_Melitose, no gene assigned.
- Isovaleric acid [boundary] ⇌ Isovaleric acid [cytosol]. t_Isovaleric_acid, no gene assigned.
- H2O2 [boundary] ⇌ H2O2 [cytosol]. t_H2O2, no gene assigned.
- NO [boundary] ⇌ NO [cytosol]. t_Nitric_oxide, no gene assigned.
- NADH [cytosol] + 4 H+ [cytosol] + Ubiquinone-8 [cytosol] → NAD [cytosol] + Ubiquinol-8 [cytosol] + 3 H+ [extracellularC]. NADH dehydrogenase (ubiquinone-8 & 3 protons) (periplasm) (EC 1.6.5.3), no gene assigned.
- QH2 [cytosol] → Q [cytosol] + 2 H+ [extracellularC]. NADH:ubiquinone oxidoreductase (EC 1.6.5.3, 1.6.99.3), no gene assigned.
- NADH [cytosol] + 5 H+ [cytosol] + Ubiquinone-8 [cytosol] → NAD [cytosol] + Ubiquinol-8 [cytosol] + 4 H+ [extracellularC]. NADH dehydrogenase (ubiquinone-8 & 4 protons) (EC 1.6.5.3), no gene assigned.
- NADH [cytosol] + 5 H+ [cytosol] + methylmenaquinone 7 [cytosol] → NAD [cytosol] + methymenaquinol 7 [cytosol] + 4 H+ [extracellularC]. NADH dehydrogenase (methylmenaquinone-7 & 4 protons) (EC 1.6.5.3), no gene assigned.
- NADH [cytosol] + 4.5 H+ [cytosol] + Ubiquinone-8 [cytosol] → NAD [cytosol] + Ubiquinol-8 [cytosol] + 3.5 H+ [extracellularC]. NADH dehydrogenase (ubiquinone-8 & 3.5 protons) (EC 1.6.5.3), no gene assigned.
- Sulfite [boundary] ⇌ Sulfite [cytosol]. t_Sulfite, no gene assigned.